A KEGG organism pathway
Organism: Phascolarctobacterium faecium (Prokaryotes > Bacteria > other Bacillota > Phascolarctobacterium)
Derived from the reference map by orthology, which does not show that the pathway is active here.

## Reaction sequence 1 (genes listed for only part of it)
Step 1: CO2 + D-Ribulose 1,5-bisphosphate => 3-Phospho-D-glycerate. Reaction R00024. No gene is listed for this step.
Step 2: 3-Phospho-D-glycerate => 3-Phospho-D-glyceroyl phosphate. ATP + 3-Phospho-D-glycerate <=> ADP + 3-Phospho-D-glyceroyl phosphate (R01512, EC 2.7.2.3). Catalysed by phosphoglycerate kinase: pgk_tpi (PFJ30894_01996).
Step 3: 3-Phospho-D-glyceroyl phosphate => D-Glyceraldehyde 3-phosphate. D-Glyceraldehyde 3-phosphate + Orthophosphate + NAD+ <=> 3-Phospho-D-glyceroyl phosphate + NADH + H+ (R01061, EC 1.2.1.12). Catalysed by glyceraldehyde 3-phosphate dehydrogenase (phosphorylating): gap (PFJ30894_01997).
Step 4: D-Glyceraldehyde 3-phosphate <=> Glycerone phosphate (R01015, EC 5.3.1.1). Catalysed by triosephosphate isomerase (TIM): pgk_tpi.
Step 5: D-Glyceraldehyde 3-phosphate + Glycerone phosphate => D-Fructose 1,6-bisphosphate. D-Fructose 1,6-bisphosphate <=> Glycerone phosphate + D-Glyceraldehyde 3-phosphate (R01068, EC 4.1.2.13). Catalysed by fructose-bisphosphate aldolase, class II: fba (PFJ30894_01796).
Step 6: D-Fructose 1,6-bisphosphate => D-Fructose 6-phosphate. D-Fructose 1,6-bisphosphate + H2O <=> D-Fructose 6-phosphate + Orthophosphate (R00762, EC 3.1.3.11). Catalysed by fructose-1,6-bisphosphatase II: glpX (PFJ30894_00001).
Step 7: D-Fructose 6-phosphate + D-Glyceraldehyde 3-phosphate <=> D-Erythrose 4-phosphate + D-Xylulose 5-phosphate (R01067, EC 2.2.1.1). Catalysed by transketolase: tkt_1 (PFJ30894_01487), tkt_2 (PFJ30894_01734), dxs_2 (PFJ30894_01735).
Step 8: D-Erythrose 4-phosphate + Glycerone phosphate => Sedoheptulose 1,7-bisphosphate. Sedoheptulose 1,7-bisphosphate <=> Glycerone phosphate + D-Erythrose 4-phosphate (R01829, EC 4.1.2.13). Catalysed by fructose-bisphosphate aldolase, class II: fba.
Step 9: From the product of step 7: D-Erythrose 4-phosphate + D-Fructose 6-phosphate => Sedoheptulose 7-phosphate + D-Glyceraldehyde 3-phosphate. Sedoheptulose 7-phosphate + D-Glyceraldehyde 3-phosphate <=> D-Erythrose 4-phosphate + D-Fructose 6-phosphate (R08575, EC 2.2.1.2). Catalysed by transaldolase: tal (PFJ30894_02069).
Step 10: From the product of step 8: Sedoheptulose 1,7-bisphosphate => Sedoheptulose 7-phosphate. Reaction R01845. No gene is listed for this step.
Step 11: Sedoheptulose 7-phosphate + D-Glyceraldehyde 3-phosphate <=> D-Ribose 5-phosphate + D-Xylulose 5-phosphate (R01641, EC 2.2.1.1). Catalysed by transketolase: tkt_1, tkt_2, dxs_2.
Step 12: D-Ribose 5-phosphate <=> D-Ribulose 5-phosphate (R01056, EC 5.3.1.6). Catalysed by ribose 5-phosphate isomerase B: rpiB (PFJ30894_00809).
Step 13: From the product of step 11: D-Xylulose 5-phosphate => D-Ribulose 5-phosphate. D-Ribulose 5-phosphate <=> D-Xylulose 5-phosphate (R01529, EC 5.1.3.1). Catalysed by ribulose-phosphate 3-epimerase: rpe (PFJ30894_01595).
Step 14: D-Ribulose 5-phosphate => D-Ribulose 1,5-bisphosphate. Reaction R01523. No gene is listed for this step.

The pathway described above: Carbon fixation in photosynthetic organisms - Phascolarctobacterium faecium
KEGG pathway pfac00710
Class: Metabolism > Energy metabolism
